7,8-dihydroneopterin triphosphate biosynthesis in Edaphosphingomonas fennica

Class: Cofactor biosynthesis. Proteins placed by automatic annotation (unreviewed entries).

Sub-pathway: 7,8-dihydroneopterin triphosphate from GTP
Step 1 of 1: GTP cyclohydrolase I (EC 3.5.4.16). Genes: folE (CV103_13175, A0A2T4HUI1)
  GTP + H2O = 7,8-dihydroneopterin 3'-triphosphate + formate + H(+) [RHEA:17473]
